Organism: Vigna radiata

Inferred computationally, by protein orthology, from the curated rice pathway; names of forms and residue numbers follow that pathway's proteins.

Steps, following the curated links (steps without a link are placed after those that make their inputs):

Step 1. Branched-chain amino acid aminotransferase
Inputs: 2OG + L-Val
Outputs: KIV + L-Glu
Compartment: cytosol
Catalysed by: LOC106777955, branched-chain-amino-acid:2-oxoglutarate transaminase activity (EC 2.6.1.42)
Where:
  2OG = 2-oxoglutarate(2-)
  L-Val = L-valine zwitterion
  KIV = 3-methyl-2-oxobutanoate
  L-Glu = L-glutamate(1-)
Follows, from another pathway: dihydroxy-acid dehydratase
Leads to: step 2

Step 2. 3-methyl-2-oxobutanoate hydroxymethyltransferase
Inputs: 5,10-methylene-THF + KIV + H2O
Outputs: 2-dehydropantoate + THF
Compartment: cytosol
Catalysed by: LOC106773174, 3-methyl-2-oxobutanoate hydroxymethyltransferase activity (EC 2.1.2.11)
Where:
  5,10-methylene-THF = (6R)-5,10-methylenetetrahydrofolic acid
  2-dehydropantoate = 2-dehydropantoic acid
  THF = (6S)-5,6,7,8-tetrahydrofolate(2-)

Step 3. Pantoate--beta-alanine ligase
Inputs: L-pantoate + b-Ala + ATP
Outputs: PanK + PPi + AMP
Compartment: cytosol
Catalysed by: LOC106754844, pantoate-beta-alanine ligase activity (EC 6.3.2.1)
Where:
  L-pantoate = (R)-pantoate
  b-Ala = beta-alanine zwitterion
  PanK = (R)-pantothenate
Leads on, in another pathway, to: Pantothenate kinase

Participating genes (3): LOC106754844, LOC106773174, LOC106777955

Name of the pathway: Pantothenate biosynthesis I
Plant Reactome R-VRA-1119496; GO: pantothenate biosynthetic process (GO:0015940)

Part of: Cofactor biosyntheses